Organism: Cardamine hirsuta
Source: MapMan bin assignment (PLAZA 5.0)

Genes assigned to this bin (2):
- CARHR184600
- CARHR086050

MapMan bin: RNA processing > pre-mRNA splicing > U1/U2/U4/U5-associated Sm accessory ribonucleoprotein complex > component Sm-G
Identifier: 16.2.2.7
Parent bin: RNA processing > pre-mRNA splicing > U1/U2/U4/U5-associated Sm accessory ribonucleoprotein complex
